Citrate cycle (TCA cycle) - Bartonella alsatica
KEGG pathway bals00020
Organism: Bartonella alsatica (Prokaryotes > Bacteria > Alphaproteobacteria > Bartonella)
Genes are placed on KEGG's reference pathway by orthology. The organism may not use every step.
Class: Metabolism > Carbohydrate metabolism

The citrate cycle (TCA cycle, Krebs cycle) is an important aerobic pathway for the final steps of the oxidation of carbohydrates and fatty acids. The cycle starts with acetyl-CoA, the activated form of acetate, derived from glycolysis and pyruvate oxidation for carbohydrates and from beta oxidation of fatty acids. The two-carbon acetyl group in acetyl-CoA is transferred to the four-carbon compound of oxaloacetate to form the six-carbon compound of citrate. In a series of reactions two carbons in citrate are oxidized to CO2 and the reaction pathway supplies NADH for use in the oxidative phosphorylation and other metabolic processes. The pathway also supplies important precursor metabolites including 2-oxoglutarate. At the end of the cycle the remaining four-carbon part is transformed back to oxaloacetate. According to the genome sequence data, many organisms seem to lack genes for the full cycle, but contain genes for specific segments.

## Citrate cycle (TCA cycle, Krebs cycle) (module M00009, complete in this genome)
1. Acetyl-CoA + Oxaloacetate <=> Citrate. Citrate + CoA <=> Acetyl-CoA + H2O + Oxaloacetate (R00351, EC 2.3.3.1). Catalysed by citrate synthase: gltA (HWV54_00230).
2. Citrate <=> Isocitrate. Citrate <=> cis-Aconitate + H2O (R01325, EC 4.2.1.3). Catalysed by aconitate hydratase: acnA (HWV54_04475). Then: Isocitrate <=> cis-Aconitate + H2O (R01900, EC 4.2.1.3). Catalysed by aconitate hydratase: acnA. Alternatively: Citrate <=> Isocitrate (R01324, EC 4.2.1.3). Catalysed by aconitate hydratase: acnA.
3. Isocitrate => 2-Oxoglutarate. Isocitrate + NADP+ <=> Oxalosuccinate + NADPH + H+ (R01899, EC 1.1.1.42). Catalysed by isocitrate dehydrogenase: HWV54_00805. Then: Oxalosuccinate <=> 2-Oxoglutarate + CO2 (R00268, EC 1.1.1.42). Catalysed by isocitrate dehydrogenase: HWV54_00805. Alternatively: Isocitrate + NADP+ <=> 2-Oxoglutarate + CO2 + NADPH + H+ (R00267, EC 1.1.1.42). Catalysed by isocitrate dehydrogenase: HWV54_00805.
4. 2-Oxoglutarate + Enzyme N6-(lipoyl)lysine => [Dihydrolipoyllysine-residue succinyltransferase] S-succinyldihydrolipoyllysine. 2-Oxoglutarate + Thiamin diphosphate <=> 3-Carboxy-1-hydroxypropyl-ThPP + CO2 (R00621, EC 1.2.4.2). Catalysed by 2-oxoglutarate dehydrogenase E1 component: HWV54_03875. Then: 3-Carboxy-1-hydroxypropyl-ThPP + Enzyme N6-(lipoyl)lysine <=> [Dihydrolipoyllysine-residue succinyltransferase] S-succinyldihydrolipoyllysine + Thiamin diphosphate (R03316, EC 1.2.4.2). Catalysed by 2-oxoglutarate dehydrogenase E1 component: HWV54_03875. Alternatively: 2-Oxoglutarate + Enzyme N6-(lipoyl)lysine <=> [Dihydrolipoyllysine-residue succinyltransferase] S-succinyldihydrolipoyllysine + CO2 (R01700, EC 1.2.4.2). Catalysed by 2-oxoglutarate dehydrogenase E1 component: HWV54_03875.
5. [Dihydrolipoyllysine-residue succinyltransferase] S-succinyldihydrolipoyllysine <=> Succinyl-CoA + Enzyme N6-(dihydrolipoyl)lysine. Succinyl-CoA + Enzyme N6-(dihydrolipoyl)lysine <=> CoA + [Dihydrolipoyllysine-residue succinyltransferase] S-succinyldihydrolipoyllysine (R02570, EC 2.3.1.61). Catalysed by 2-oxoglutarate dehydrogenase E2 component (dihydrolipoamide succinyltransferase): odhB (HWV54_03870).
6. Enzyme N6-(dihydrolipoyl)lysine <=> Enzyme N6-(lipoyl)lysine. Enzyme N6-(dihydrolipoyl)lysine + NAD+ <=> Enzyme N6-(lipoyl)lysine + NADH + H+ (R07618, EC 1.8.1.4). Catalysed by dihydrolipoyl dehydrogenase: HWV54_03865, lpdA (HWV54_06330).
7. Succinyl-CoA <=> Succinate. ATP + Succinate + CoA <=> ADP + Orthophosphate + Succinyl-CoA (R00405, EC 6.2.1.5). Catalysed by succinyl-CoA synthetase alpha subunit: sucD (HWV54_03880); succinyl-CoA synthetase beta subunit: sucC (HWV54_03885).
8. Succinate <=> Fumarate. Quinone + Succinate <=> Hydroquinone + Fumarate (R02164, EC 1.3.5.1). Catalysed by succinate dehydrogenase flavoprotein subunit: HWV54_03525; succinate dehydrogenase iron-sulfur subunit: HWV54_03520; succinate dehydrogenase cytochrome b subunit: sdhC (HWV54_03535); succinate dehydrogenase membrane anchor subunit: sdhD (HWV54_03530).
9. Fumarate <=> (S)-Malate. (S)-Malate <=> Fumarate + H2O (R01082, EC 4.2.1.2). Catalysed by fumarate hydratase, class II: fumC (HWV54_02660).
10. (S)-Malate <=> Oxaloacetate. (S)-Malate + NAD+ <=> Oxaloacetate + NADH + H+ (R00342, EC 1.1.1.37). Catalysed by malate dehydrogenase: mdh (HWV54_03890).

## Pyruvate oxidation, pyruvate => acetyl-CoA (module M00307, complete in this genome)
1. Pyruvate + Thiamin diphosphate => 2-(alpha-Hydroxyethyl)thiamine diphosphate. Pyruvate + Thiamin diphosphate <=> 2-(alpha-Hydroxyethyl)thiamine diphosphate + CO2 (R00014, EC 1.2.4.1). Catalysed by pyruvate dehydrogenase E1 component subunit alpha: pdhA (HWV54_06315); pyruvate dehydrogenase E1 component subunit beta: HWV54_06320.
2. 2-(alpha-Hydroxyethyl)thiamine diphosphate + Enzyme N6-(lipoyl)lysine <=> [Dihydrolipoyllysine-residue acetyltransferase] S-acetyldihydrolipoyllysine + Thiamin diphosphate (R03270, EC 1.2.4.1). Catalysed by pyruvate dehydrogenase E1 component subunit alpha: pdhA; pyruvate dehydrogenase E1 component subunit beta: HWV54_06320.
3. [Dihydrolipoyllysine-residue acetyltransferase] S-acetyldihydrolipoyllysine <=> Acetyl-CoA + Enzyme N6-(dihydrolipoyl)lysine. Acetyl-CoA + Enzyme N6-(dihydrolipoyl)lysine <=> CoA + [Dihydrolipoyllysine-residue acetyltransferase] S-acetyldihydrolipoyllysine (R02569, EC 2.3.1.12). Catalysed by pyruvate dehydrogenase E2 component (dihydrolipoyllysine-residue acetyltransferase): HWV54_06325.
* Alternative to steps 1-3: Pyruvate => Acetyl-CoA. Pyruvate + CoA + NAD+ <=> Acetyl-CoA + CO2 + NADH + H+ (R00209, EC 1.2.1.104). Catalysed by pyruvate dehydrogenase E1 component subunit alpha: pdhA; pyruvate dehydrogenase E1 component subunit beta: HWV54_06320; dihydrolipoyl dehydrogenase: HWV54_03865, lpdA; pyruvate dehydrogenase E2 component (dihydrolipoyllysine-residue acetyltransferase): HWV54_06325.
4. Enzyme N6-(dihydrolipoyl)lysine <=> Enzyme N6-(lipoyl)lysine. Reaction R07618 (HWV54_03865, lpdA), as in step 6 of module M00009.

## Modules complete in this genome
* Citrate cycle, first carbon oxidation, oxaloacetate => 2-oxoglutarate (M00010)
* Citrate cycle, second carbon oxidation, 2-oxoglutarate => oxaloacetate (M00011)
* Citrate cycle (TCA cycle, Krebs cycle) (M00009)
* Pyruvate oxidation, pyruvate => acetyl-CoA (M00307)
